MyD88-independent TLR4 cascade

Organism: Plasmodium falciparum
Source: Reactome R-PFA-166166; GO: MyD88-independent toll-like receptor signaling pathway (GO:0002756)

Inferred computationally, by protein orthology, from the curated human pathway; names of forms and residue numbers follow that pathway's proteins.

Part of: Toll Like Receptor 4 (TLR4) Cascade
Child pathways:
- TRIF (TICAM1)-mediated TLR4 signaling

References, PMID: 12539043, 18222170, 12855817, 18297073, 14556004, 15276183

Members (sub-pathways included) (9): CDPK1, CDPK2, CDPK3, CDPK4, PF3D7_0926000, PF3D7_1104900, PF3D7_1352600, Q7KQK7, Q8IID5